Pyridoxine 5'-phosphate biosynthesis in Bradyrhizobium archetypum

Class: Cofactor biosynthesis. Proteins placed by automatic annotation (unreviewed entries).

Sub-pathway: pyridoxine 5'-phosphate from D-erythrose 4-phosphate
Step 4 of 5: 4-hydroxythreonine-4-phosphate dehydrogenase (EC 1.1.1.262). Genes: pdxA (HCN50_18625, A0A7Y4M2Y9)
  4-(phosphooxy)-L-threonine + NAD(+) = 3-amino-2-oxopropyl phosphate + CO2 + NADH [RHEA:32275]
Step 5 of 5: pyridoxine 5'-phosphate synthase (EC 2.6.99.2). Genes: pdxJ (HCN50_24335, A0A7Y4H8L3)
  3-amino-2-oxopropyl phosphate + 1-deoxy-D-xylulose 5-phosphate = pyridoxine 5'-phosphate + phosphate + 2 H2O + H(+) [RHEA:15265]
